Malonyl-CoA biosynthesis in Chryseomicrobium excrementi

Class: Lipid metabolism. Proteins placed by automatic annotation (unreviewed entries).

Sub-pathway: malonyl-CoA from acetyl-CoA
Step 1 of 1: biotin carboxylase (EC 6.3.4.14). Genes: accC (CQS04_01635, A0A2M9F2B2)
  N(6)-biotinyl-L-lysyl-[protein] + hydrogencarbonate + ATP = N(6)-carboxybiotinyl-L-lysyl-[protein] + ADP + phosphate + H(+) [RHEA:13501]
Step 1 of 1: acetyl-CoA carboxytransferase (EC 2.1.3.15). Genes: accD (CQS04_00475, A0A2M9F1Q3), accA (CQS04_00480, A0A2M9F1Q6)
  N(6)-carboxybiotinyl-L-lysyl-[protein] + acetyl-CoA = N(6)-biotinyl-L-lysyl-[protein] + malonyl-CoA [RHEA:54728]
